Organism: Aspergillus pseudotamarii. Proteins placed by automatic annotation (unreviewed entries).

Sub-pathway: phenylpyruvate from prephenate
Step 1 of 1: prephenate dehydratase (EC 4.2.1.51). Genes: BDV38DRAFT_275307 (A0A5N6SER7)
  prephenate + H(+) = 3-phenylpyruvate + CO2 + H2O [RHEA:21648]

Pathway: L-phenylalanine biosynthesis (amino-acid biosynthesis) in Aspergillus pseudotamarii.
